Cytokinins 7-N-glucoside biosynthesis

Organism: Trifolium pratense
Source: Plant Reactome R-TPR-1119292; GO: cytokinin biosynthetic process (GO:0009691)

Inferred computationally, by protein orthology, from the curated rice pathway; names of forms and residue numbers follow that pathway's proteins.

Part of: Hormone signaling, transport, and metabolism

Steps (the source gives no order):

Step 1. trans-zeatin+UDP-D-glucose->trans-zeatin-7-N-glucoside+UDP
Reaction: trans-zeatin + UDP-Glc -> trans-zeatin-7-N-glucoside + UDP
Takes place in: cytosol
Where:
  UDP-Glc = UDP-alpha-D-glucose(2-)

Step 2. dihydrozeatin+UDP-D-glucose->dihydrozeatin-7-N-dihydrozeatin+UDP
Reaction: dihydrozeatin + UDP-Glc -> dihydrozeatin-7-N-dihydrozeatin + UDP
Takes place in: cytosol

Step 3. isopentenyladenine+UDP-D-glucose->isopentenyladenine-7-N-glucoside+UDP
Reaction: isopentenyladenine + UDP-Glc -> isopentenyladenine-7-N-glucoside + UDP
Takes place in: cytosol
Where:
  isopentenyladenine = N(6)-dimethylallyladenine

Step 4. benzyladenine+UDP-D-glucose->benzyladenine-7-N-glucoside+UDP
Reaction: benzyladenine + UDP-Glc -> benzyladenine-7-N-glucoside + UDP
Takes place in: cytosol
Where:
  benzyladenine = N-benzyladenine

Step 5. kinetin+UDP-D-glucose->kinetin-7-N-glucoside+UDP
Reaction: kinetin + UDP-Glc -> kinetin-7-N-glucoside + UDP
Takes place in: cytosol

Step 6. cis-zeatin+UDP-D-glucose->cis-zeatin-7-N-glucoside+UDP
Reaction: cis-zeatin + UDP-Glc -> cis-zeatin-7-N-glucoside + UDP
Takes place in: cytosol
Enzyme or catalyst: UDP glucosyltransferase, hexosyltransferase activity (EC 2.4.1)
Where:
  UDP glucosyltransferase = any of Homologues of UDP-glucoronosyl and UDP-glucosyl transferase domain containing protein (LOC_OS07G13770.1), Tp57577_TGAC_v2_gene38571
  Homologues of UDP-glucoronosyl and UDP-glucosyl transferase domain containing protein (LOC_OS07G13770.1) = any of Tp57577_TGAC_v2_gene31966, Tp57577_TGAC_v2_gene33701, LOC123897680

Step 7. trans-zeatin-O-glucoside+UDP-D-glucose->trans-zeatin-O-glucoside-7-N-glucoside+UDP
Reaction: trans-zeatin-O-glucoside + UDP-Glc -> trans-zeatin-O-glucoside-7-N-glucoside + UDP
Takes place in: cytosol

Members (4): LOC123897680, Tp57577_TGAC_v2_gene31966, Tp57577_TGAC_v2_gene33701, Tp57577_TGAC_v2_gene38571